A KEGG organism pathway
Organism: Malassezia vespertilionis (Eukaryotes > Fungi > Basidiomycetes > Malasseziomycetes)
Projected from a reference pathway through KEGG orthologs, so not all of it need apply to this organism.
Only part of this genome's gene assignments is listed here.

[Interactions and regulation (reference wiring, genes placed by orthology)]
* D-Glucose is linked to GPA2 (relation type not given).
* GPA2 activates CYR1_2.
* ras1 activates CYR1_2.
* rad1 binds rad17.
* MAD2 inhibits the complex of CDC27/cut9/MVES1_002188 + slp1.
* CDC5 indirectly activates MVES1_002155.
* MVES1_002155 indirectly activates CDC28_1.
* CDC45 binds MCM5 group (MCM5, mcm7, CDC54, MCM2, MCM3, MCM6).
* ORC1/ORC2/MVES1_002282 binds MCM5 group.

[Genes]
* CYR1_2 (80902170): adenylate cyclase [K01768; EC 4.6.1.1]
* MVES1_001406 (80900913): checkpoint serine/threonine-protein kinase [K02178; EC 2.7.11.1]
* MCM5 (80900895): DNA replication licensing factor MCM5 [K02209; EC 5.6.2.3]
* mcm7 (80902331): DNA replication licensing factor MCM7 [K02210; EC 5.6.2.3]
* CDC54 (80901238): DNA replication licensing factor MCM4 [K02212; EC 5.6.2.3]
* chk1 (80903237): serine/threonine-protein kinase CHEK1 [K02216; EC 2.7.11.1]
* MAD2 (80901237): mitotic spindle assembly checkpoint protein MAD2 [K02537]
* MCM2 (80903244): DNA replication licensing factor MCM2 [K02540; EC 5.6.2.3]
* MCM3 (80900792): DNA replication licensing factor MCM3 [K02541; EC 5.6.2.3]
* MCM6 (80902381): DNA replication licensing factor MCM6 [K02542; EC 5.6.2.3]
* ORC1 (80900928): origin recognition complex subunit 1 [K02603]
* ORC2 (80903470): origin recognition complex subunit 2 [K02604]
* MVES1_002282 (80901789): origin recognition complex subunit 5 [K02607]
* rad1 (80901760): cell cycle checkpoint protein [K02830; EC 3.1.11.2]
* CDC27 (80903355): anaphase-promoting complex subunit 3 [K03350]
* cut9 (80901257): anaphase-promoting complex subunit 6 [K03353]
* MVES1_002188 (80901695): anaphase-promoting complex subunit 10 [K03357]
* slp1 (80902921): cell division cycle 20, cofactor of APC complex [K03363]
* paa1 (80900568): serine/threonine-protein phosphatase 2A regulatory subunit A [K03456]
* PKA1 (80899711): protein kinase A [K04345; EC 2.7.11.11]
* PPH1 (80903242): serine/threonine-protein phosphatase 2A catalytic subunit [K04382; EC 3.1.3.16]
* CDC28_1 (80900401): cyclin-dependent kinase [K04563; EC 2.7.11.22]
* GPA2 (80899677): guanine nucleotide-binding protein G(i) subunit alpha [K04630]
* pzh1 (80900030): serine/threonine-protein phosphatase PP1 catalytic subunit [K06269; EC 3.1.3.16]
* GLC7 (80902591): serine/threonine-protein phosphatase PP1 catalytic subunit [K06269; EC 3.1.3.16]
* CDC45 (80900213): cell division control protein 45 [K06628]
* SMC1 (80902761): structural maintenance of chromosome 1 [K06636]
* MVES1_002155 (80901662): cell division cycle 14 [K06639; EC 3.1.3.16, 3.1.3.48]
* CDC5 (80900483): cell cycle serine/threonine-protein kinase CDC5/MSD2 [K06660; EC 2.7.11.21]
* rad17 (80903477): cell cycle checkpoint protein [K06662]
* SMC3_2 (80899724): structural maintenance of chromosome 3 (chondroitin sulfate proteoglycan 6) [K06669]
* IRR1 (80903286): cohesin complex subunit SA-1/2 [K06671]
* TOR1 (80900466): serine/threonine-protein kinase mTOR [K07203; EC 2.7.11.1]
* ras1 (80901268): GTPase KRas [K07827]
* MVES1_000709 (80900216): MFS transporter, SP family, sugar:H+ symporter [K08139]
* MVES1_000710 (80900217): MFS transporter, SP family, sugar:H+ symporter [K08139]
* RTS1 (80901783): serine/threonine-protein phosphatase 2A regulatory subunit B' [K11584]

Name of this pathway: Meiosis - yeast - Malassezia vespertilionis
KEGG pathway mves04113
Class: Cellular Processes > Cell growth and death

During meiosis, a single round of DNA replication is followed by two rounds of chromosome segregation, called meiosis I and meiosis II. At meiosis I, one pair of sister chromatids recombines with, then segregates from, its homologous pair, while the sister chromatids segregate from each other at meoisis II. In yeast, the switch to enter growth phase or meiosis phase is controlled by nutritional signals. At the onset of meiosis, nutritional signaling pathways converge on transcriptional regulation of Ime1. Ime1 is a transcriptional activator to promote expression of early meiosis-specific genes required for pre-meiotic DNA replication and meiotic recombination. Two of the early meiosis-specific genes, a transcriptional activator, Ndt80, and a CDK2 homolog, Ime2, are required for the transcription of middle meiosis-specific genes, which includes B-type cyclin genes and genes involved in spore wall formation. Polo-like kinase Cdc5, whose expression is activated by Ndt80, is required for the critical step in meiotic progression. Cdc5 regulates sister-kinetochore co-orientation by promoting the localization of Mam1 and Lrs4, components of the co-orientation complex, to kinetochores. Cdc5 also phosphorylates the meiotic cohesin subunit Rec8, which is essential for its cleavage and removal by separase. Moreover, Cdc5 promotes the release of protein phosphatase Cdc14 from the nuclezus, which is required for anaphase I spindle disassembly and exit from meiosis I. The centromeric protein Sgo1 is a key regulator of meiotic chromosome segregation. Sgo1 with PP2A may protect pericentromeric but not arm cohesion of sister chromatids during meiosis I. Sgo1 then disappears at meiosis II to allow sister chromatids to separate.
